One subsystem of Path2Models BMID000000140280, a genome-scale metabolic model of Mycobacterium intracellulare MOTT-64: 32 reactions and 52 genes.
The model assigns no subsystems; reactions are grouped by the KEGG pathway of their KEGG reaction, so a group may be only a fragment of its pathway. Arrows are two-way because the pipeline did not curate directions.

- H(+) + NADH(2-) + acetoacetyl-CoA(4-) <=> (S)-3-hydroxybutanoyl-CoA(4-) + NAD(+) in the intracellular. (S)-3-Hydroxybutanoyl-CoA:NAD+ oxidoreductase (EC 1.1.1.157, 1.1.1.211, 1.1.1.35), encoded by OCQ_RS04275 or OCQ_RS22815.
- H2O + crotonoyl-CoA(4-) <=> (S)-3-hydroxybutanoyl-CoA(4-) in the intracellular. (S)-3-Hydroxybutanoyl-CoA hydro-lyase (EC 4.2.1.-, 4.2.1.116, 4.2.1.17, 4.2.1.55), encoded by OCQ_RS01245 or echA20 or OCQ_RS02800 or OCQ_RS02915 or OCQ_RS04275 or OCQ_RS04510 or OCQ_RS04790 or OCQ_RS05440 or OCQ_RS05445 or OCQ_RS05895 or OCQ_RS08930 or OCQ_RS14275 or OCQ_RS15670 or OCQ_RS17155 or OCQ_RS17715 or OCQ_RS18770 or OCQ_RS21940 or OCQ_RS21950 or OCQ_RS22135 or OCQ_RS22880 or OCQ_RS24210.
- (R)-3-hydroxybutanoyl-CoA(4-) <=> (S)-3-hydroxybutanoyl-CoA(4-) in the intracellular. (S)-3-Hydroxybutanoyl-CoA 3-epimerase (EC 5.1.2.3), encoded by OCQ_RS04275.
- H(+) + NADH(2-) + 3-oxohexanoyl-CoA <=> (S)-3-hydroxyhexanoyl-CoA + NAD(+) in the intracellular. (S)-hydroxyhexanoyl-CoA:NAD+ oxidoreductase (EC 1.1.1.211, 1.1.1.35), encoded by OCQ_RS04275.
- H2O + trans-hex-2-enoyl-CoA <=> (S)-3-hydroxyhexanoyl-CoA in the intracellular. (S)-Hydroxyhexanoyl-CoA hydro-lyase (EC 4.2.1.-, 4.2.1.17, 4.2.1.74), encoded by OCQ_RS01245 or echA20 or OCQ_RS02800 or OCQ_RS02915 or OCQ_RS04275 or OCQ_RS04510 or OCQ_RS04790 or OCQ_RS05440 or OCQ_RS05445 or OCQ_RS05895 or OCQ_RS08930 or OCQ_RS14275 or OCQ_RS15670 or OCQ_RS17155 or OCQ_RS17715 or OCQ_RS18770 or OCQ_RS21940 or OCQ_RS21950 or OCQ_RS22135 or OCQ_RS22880 or OCQ_RS24210.
- H(+) + NADH(2-) + 3-oxooctanoyl-CoA <=> (S)-3-hydroxyoctanoyl-CoA + NAD(+) in the intracellular. (S)-hydroxyoctanoyl-CoA:NAD+ oxidoreductase (EC 1.1.1.211, 1.1.1.35), encoded by OCQ_RS04275.
- H2O + trans-oct-2-enoyl-CoA <=> (S)-3-hydroxyoctanoyl-CoA in the intracellular. (S)-Hydroxyoctanoyl-CoA hydro-lyase (EC 4.2.1.17, 4.2.1.74), encoded by OCQ_RS01245 or echA20 or OCQ_RS02800 or OCQ_RS02915 or OCQ_RS04275 or OCQ_RS04510 or OCQ_RS04790 or OCQ_RS05440 or OCQ_RS05445 or OCQ_RS05895 or OCQ_RS08930 or OCQ_RS14275 or OCQ_RS15670 or OCQ_RS17155 or OCQ_RS17715 or OCQ_RS18770 or OCQ_RS21940 or OCQ_RS21950 or OCQ_RS22135 or OCQ_RS22880 or OCQ_RS24210.
- H(+) + NADH(2-) + 3-oxodecanoyl-CoA <=> (S)-3-hydroxydecanoyl-CoA + NAD(+) in the intracellular. (S)-hydroxydecanoyl-CoA:NAD+ oxidoreductase (EC 1.1.1.211, 1.1.1.35), encoded by OCQ_RS04275.
- H2O + trans-dec-2-enoyl-CoA <=> (S)-3-hydroxydecanoyl-CoA in the intracellular. (S)-Hydroxydecanoyl-CoA hydro-lyase (EC 4.2.1.17, 4.2.1.74), encoded by OCQ_RS01245 or echA20 or OCQ_RS02800 or OCQ_RS02915 or OCQ_RS04275 or OCQ_RS04510 or OCQ_RS04790 or OCQ_RS05440 or OCQ_RS05445 or OCQ_RS05895 or OCQ_RS08930 or OCQ_RS14275 or OCQ_RS15670 or OCQ_RS17155 or OCQ_RS17715 or OCQ_RS18770 or OCQ_RS21940 or OCQ_RS21950 or OCQ_RS22135 or OCQ_RS22880 or OCQ_RS24210.
- H(+) + NADH(2-) + 3-oxolauroyl-CoA <=> (S)-3-hydroxylauroyl-CoA + NAD(+) in the intracellular. (S)-3-hydroxydodecanoyl-CoA:NAD+ oxidoreductase (EC 1.1.1.211, 1.1.1.35), encoded by OCQ_RS04275.
- H2O + trans-dodec-2-enoyl-CoA(4-) <=> (S)-3-hydroxylauroyl-CoA in the intracellular. (S)-3-Hydroxydodecanoyl-CoA hydro-lyase (EC 4.2.1.17, 4.2.1.74), encoded by OCQ_RS01245 or echA20 or OCQ_RS02800 or OCQ_RS02915 or OCQ_RS04275 or OCQ_RS04510 or OCQ_RS04790 or OCQ_RS05440 or OCQ_RS05445 or OCQ_RS05895 or OCQ_RS08930 or OCQ_RS14275 or OCQ_RS15670 or OCQ_RS17155 or OCQ_RS17715 or OCQ_RS18770 or OCQ_RS21940 or OCQ_RS21950 or OCQ_RS22135 or OCQ_RS22880 or OCQ_RS24210.
- H(+) + NADH(2-) + aldehyde <=> NAD(+) + a primary alcohol in the intracellular. primary_alcohol:NAD+ oxidoreductase (EC 1.1.1.1, 1.1.1.71), encoded by OCQ_RS03020 or OCQ_RS08545 or OCQ_RS12475 or OCQ_RS13715 or OCQ_RS25030.
- A + dioxygen + a reduced rubredoxin <=> H2O + an oxidized rubredoxin + a primary alcohol in the intracellular. Alkane,reduced-rubredoxin:oxygen 1-oxidoreductase (EC 1.14.15.3), encoded by OCQ_RS20465.
- H2O + an oxidized rubredoxin + omega-hydroxy fatty acid <=> dioxygen + a reduced rubredoxin + fatty acid anion in the intracellular. Fatty acid,reduced rubredoxin:oxygen oxidoreductase (omega-hydroxylating) (EC 1.14.15.3), encoded by OCQ_RS20465.
- H2O + an oxidized flavoprotein + omega-hydroxy fatty acid <=> a reduced flavoprotein + dioxygen + fatty acid anion in the intracellular. Fatty acid,reduced-flavoprotein:oxygen oxidoreductase (omega-hydroxylating) (EC 1.14.15.3), encoded by OCQ_RS20465.
- H(+) + NADH(2-) + 3-oxotetradecanoyl-CoA <=> (S)-3-hydroxytetradecanoyl-CoA + NAD(+) in the intracellular. (S)-3-Hydroxytetradecanoyl-CoA:NAD+ oxidoreductase (EC 1.1.1.211, 1.1.1.35), encoded by OCQ_RS04275.
- H2O + trans-tetradec-2-enoyl-CoA <=> (S)-3-hydroxytetradecanoyl-CoA in the intracellular. (S)-3-Hydroxytetradecanoyl-CoA hydro-lyase (EC 4.2.1.17, 4.2.1.74), encoded by OCQ_RS01245 or echA20 or OCQ_RS02800 or OCQ_RS02915 or OCQ_RS04275 or OCQ_RS04510 or OCQ_RS04790 or OCQ_RS05440 or OCQ_RS05445 or OCQ_RS05895 or OCQ_RS08930 or OCQ_RS14275 or OCQ_RS15670 or OCQ_RS17155 or OCQ_RS17715 or OCQ_RS18770 or OCQ_RS21940 or OCQ_RS21950 or OCQ_RS22135 or OCQ_RS22880 or OCQ_RS24210.
- H(+) + NADH(2-) + 3-oxopalmitoyl-CoA(4-) <=> NAD(+) + (S)-3-hydroxypalmitoyl-CoA in the intracellular. (S)-3-Hydroxyhexadecanoyl-CoA:NAD+ oxidoreductase (EC 1.1.1.211, 1.1.1.35), encoded by OCQ_RS04275.
- H2O + (E)-hexadec-2-enoyl-CoA <=> (S)-3-hydroxypalmitoyl-CoA in the intracellular. (S)-3-Hydroxyhexadecanoyl-CoA hydro-lyase (EC 4.2.1.17, 4.2.1.74), encoded by OCQ_RS01245 or echA20 or OCQ_RS02800 or OCQ_RS02915 or OCQ_RS04275 or OCQ_RS04510 or OCQ_RS04790 or OCQ_RS05440 or OCQ_RS05445 or OCQ_RS05895 or OCQ_RS08930 or OCQ_RS14275 or OCQ_RS15670 or OCQ_RS17155 or OCQ_RS17715 or OCQ_RS18770 or OCQ_RS21940 or OCQ_RS21950 or OCQ_RS22135 or OCQ_RS22880 or OCQ_RS24210.
- ATP + oleate + holo-[acyl-carrier protein] <=> diphosphate(3-) + AMP + acyl-[acyl-carrier protein] in the intracellular. Long-chain-fatty-acid:[acyl-carrier-protein] ligase (AMP-forming) (EC 6.2.1.20), encoded by mbtM.
- diphosphate(3-) + AMP + palmitoyl-CoA <=> palmitate + CoA + ATP in the intracellular. Palmitate:CoA ligase (AMP-forming) (EC 6.2.1.12, 6.2.1.3), encoded by OCQ_RS10660 or OCQ_RS20375.
- trans,cis-Lauro-2,6-dienoyl-CoA <=> cis,cis-3,6-Dodecadienoyl-CoA in the intracellular. cis,cis-3,6-Dodecadienoyl-CoA delta3-cis-delta2-trans-isomerase (EC 5.3.3.8), encoded by OCQ_RS04275.
- CoA + 3-oxohexanoyl-CoA <=> acetyl-CoA(4-) + butanoyl-CoA in the intracellular. butanoyl-CoA:acetyl-CoA C-butanoyltransferase (EC 2.3.1.155, 2.3.1.16, 2.3.1.9), encoded by fadA6 or OCQ_RS02660 or OCQ_RS02765 or OCQ_RS03670 or OCQ_RS04270 or OCQ_RS04560 or OCQ_RS04735 or OCQ_RS05460 or OCQ_RS06785 or OCQ_RS06925 or OCQ_RS08145 or OCQ_RS08155 or OCQ_RS08230 or OCQ_RS09740 or OCQ_RS12445 or OCQ_RS14105 or OCQ_RS14280 or OCQ_RS18955 or OCQ_RS23995.
- CoA + acetoacetyl-CoA(4-) <=> 2 acetyl-CoA(4-) in the intracellular. Acetyl-CoA:acetyl-CoA C-acetyltransferase (EC 2.3.1.16, 2.3.1.9), encoded by fadA6 or OCQ_RS02660 or OCQ_RS02765 or OCQ_RS03670 or OCQ_RS04270 or OCQ_RS04560 or OCQ_RS04735 or OCQ_RS05460 or OCQ_RS06785 or OCQ_RS06925 or OCQ_RS08145 or OCQ_RS08155 or OCQ_RS08230 or OCQ_RS09740 or OCQ_RS12445 or OCQ_RS14105 or OCQ_RS14280 or OCQ_RS18955 or OCQ_RS23995.
- H(+) + crotonoyl-CoA(4-) + FADH2 <=> H(+) + butanoyl-CoA + FAD in the intracellular. Butanoyl-CoA:oxygen 2-oxidoreductase (EC 1.3.3.6, 1.3.8.1, 1.3.8.7, 1.3.99.-, 1.3.99.2, 1.3.99.3), encoded by OCQ_RS09455.
- H(+) + CO(2) + crotonoyl-CoA(4-) + FADH2 <=> 2 H(+) + glutaryl-CoA(5-) + FAD in the intracellular. Glutaryl-CoA:(acceptor) 2,3-oxidoreductase (decarboxylating) (EC 1.3.8.6, 1.3.99.7), encoded by OCQ_RS23295.
- H(+) + FADH2 + trans-hex-2-enoyl-CoA <=> H(+) + hexanoyl-CoA + FAD in the intracellular. Hexanoyl-CoA:(acceptor) 2,3-oxidoreductase (EC 1.3.3.6, 1.3.8.1, 1.3.8.7, 1.3.8.8, 1.3.99.-, 1.3.99.13, 1.3.99.2, 1.3.99.3), encoded by OCQ_RS09455.
- H(+) + octanoyl-CoA(4-) + FAD <=> H(+) + FADH2 + trans-oct-2-enoyl-CoA in the intracellular. Octanoyl-CoA:oxygen 2-oxidoreductase (EC 1.3.3.6, 1.3.8.7, 1.3.8.8, 1.3.99.-, 1.3.99.13, 1.3.99.3), encoded by OCQ_RS09455.
- H(+) + FADH2 + trans-dec-2-enoyl-CoA <=> H(+) + decanoyl-CoA + FAD in the intracellular. Decanoyl-CoA:(acceptor) 2,3-oxidoreductase (EC 1.3.3.6, 1.3.8.7, 1.3.8.8, 1.3.99.-, 1.3.99.13, 1.3.99.3), encoded by OCQ_RS09455.
- H(+) + lauroyl-CoA(4-) + FAD <=> H(+) + FADH2 + trans-dodec-2-enoyl-CoA(4-) in the intracellular. Lauroyl-CoA:(acceptor) 2,3-oxidoreductase (EC 1.3.3.6, 1.3.8.7, 1.3.8.8, 1.3.99.-, 1.3.99.13, 1.3.99.3), encoded by OCQ_RS09455.
- H(+) + myristoyl-CoA(4-) + FAD <=> H(+) + FADH2 + trans-tetradec-2-enoyl-CoA in the intracellular. Tetradecanoyl-CoA:(acceptor) 2,3-oxidoreductase (EC 1.3.3.6, 1.3.8.7, 1.3.8.8, 1.3.8.9, 1.3.99.-, 1.3.99.13, 1.3.99.3), encoded by OCQ_RS09455.
- H(+) + palmitoyl-CoA + FAD <=> H(+) + FADH2 + (E)-hexadec-2-enoyl-CoA in the intracellular. Palmitoyl-CoA:oxygen 2-oxidoreductase (EC 1.3.3.6, 1.3.8.7, 1.3.8.8, 1.3.8.9, 1.3.99.-, 1.3.99.13, 1.3.99.3), encoded by OCQ_RS09455.

Genes: OCQ_RS04275, OCQ_RS22815, OCQ_RS01245, echA20, OCQ_RS02800, OCQ_RS02915, OCQ_RS04510, OCQ_RS04790, OCQ_RS05440, OCQ_RS05445, OCQ_RS05895, OCQ_RS08930, OCQ_RS14275, OCQ_RS15670, OCQ_RS17155, OCQ_RS17715, OCQ_RS18770, OCQ_RS21940, OCQ_RS21950, OCQ_RS22135, OCQ_RS22880, OCQ_RS24210, mbtM, fadA6, OCQ_RS02660, OCQ_RS02765, OCQ_RS03670, OCQ_RS04270, OCQ_RS04560, OCQ_RS04735, OCQ_RS05460, OCQ_RS06785, OCQ_RS06925, OCQ_RS08145, OCQ_RS08155, OCQ_RS08230, OCQ_RS09740, OCQ_RS12445, OCQ_RS14105, OCQ_RS14280, OCQ_RS18955, OCQ_RS23995, OCQ_RS20465, OCQ_RS03020, OCQ_RS08545, OCQ_RS12475, OCQ_RS13715, OCQ_RS25030, OCQ_RS23295, OCQ_RS10660, OCQ_RS20375, OCQ_RS09455

Subsystem: Fatty acid degradation